EMBL GEMs Mycobacterium mantenii DSM 45255: PHAs Metabolism
Organism: Mycobacterium mantenii DSM 45255
6 reactions and 1 gene.
The model file names no subsystems; reactions are grouped by the subsystem or pathway that their identifiers have in BiGG, VMH, KEGG or MetaCyc, so a group may be only a fragment of its pathway.

reaction | equation | compartment | EC | gene rule | PMID
3HAACOAT120: 3 Hydroxyacyl ACPCoA Transacylase | (R)-3-Hydroxydodecanoyl-[acyl-carrier protein] + Coenzyme A <-> Acyl carrier protein + (R)-3-Hydroxydodecanoyl-CoA | cytosol | - | - | -
3HAACOAT140: 3 Hydroxyacyl ACPCoA Transacylase | (R)-3-Hydroxytetradecanoyl-[acyl-carrier protein] + Coenzyme A <-> Acyl carrier protein + (R)-3-hydroxytetradecanoyl-coa | cytosol | - | - | -
3HAACOAT80: 3 Hydroxyacyl ACPCoA Transacylase | (R)-3-Hydroxyoctanoyl-[acyl-carrier protein] + Coenzyme A <-> Acyl carrier protein + (R)-Hydroxyoctanoyl-CoA | cytosol | - | - | -
RHACOAR80: 3R  3 Hydroxyacyl CoANADP oxidoreductase | 3-Oxooctanoyl-CoA + H+ + Nicotinamide adenine dinucleotide phosphate - reduced <-> Nicotinamide adenine dinucleotide phosphate + (R)-Hydroxyoctanoyl-CoA | cytosol | 1.1.1.36 | WP_083097107.1 | -
RHACOAR140: 3R  3 Hydroxyacyl CoANADP oxidoreductase | 3-Oxotetradecanoyl-CoA + H+ + Nicotinamide adenine dinucleotide phosphate - reduced <-> Nicotinamide adenine dinucleotide phosphate + (R)-3-hydroxytetradecanoyl-coa | cytosol | 1.1.1.36 | WP_083097107.1 | -
RHACOAR120: R  Hydroxyacyl CoANADP oxidoreductase | 3-Oxododecanoyl-CoA + H+ + Nicotinamide adenine dinucleotide phosphate - reduced <-> Nicotinamide adenine dinucleotide phosphate + (R)-3-Hydroxydodecanoyl-CoA | cytosol | - | WP_083097107.1 | -